One subsystem of EMBL GEMs Acidimicrobium ferrooxidans DSM 10331, a genome-scale metabolic model of Acidimicrobium ferrooxidans DSM 10331: 10 reactions and 6 genes.
The model file names no subsystems; reactions are grouped by the subsystem or pathway that their identifiers have in BiGG, VMH, KEGG or MetaCyc, so a group may be only a fragment of its pathway.

1. Adenosylhomocysteinase, EC 3.3.1.1
   S-Adenosyl-L-homocysteine + H2O ⇌ Adenosine + L-Homocysteine  (cytosol)
   Genes: WP_015799158.1

2. Cystathionine beta synthase, EC 4.2.1.22
   L-Homocysteine + L-Serine → L-Cystathionine + H2O  (cytosol)
   Genes: WP_015798686.1

3. Cystathionine g lyase, EC 4.4.1.1
   L-Cystathionine + H2O → 2-Oxobutanoate + L-Cysteine + Ammonium  (cytosol)
   Genes: WP_049755415.1

4. O-succinylhomoserine lyase (L-cysteine), EC 2.5.1.48
   L-Cysteine + O-Succinyl-L-homoserine → L-Cystathionine + H+ + Succinate  (cytosol)
   Genes: WP_049755415.1

5. Cystathionine b-lyase, EC 4.4.1.8
   L-Cystathionine + H2O → L-Homocysteine + Ammonium + Pyruvate  (cytosol)
   Genes: WP_049755415.1 or WP_083769343.1

6. Methionine synthase, EC 2.1.1.13
   5-Methyltetrahydrofolate + L-Homocysteine → H+ + L-Methionine + 5,6,7,8-Tetrahydrofolate  (cytosol)
   Genes: WP_015798162.1

7. Methionine adenosyltransferase, EC 2.5.1.6
   ATP + H2O + L-Methionine → S-Adenosyl-L-methionine + Phosphate + Diphosphate  (cytosol)
   Genes: WP_015799087.1

8. Homoserine O-succinyltransferase, EC 2.3.1.46
   L-Homoserine + Succinyl-CoA → CoA + O-Succinyl-L-homoserine  (cytosol)

9. O-succinylhomoserine lyase (H2S), EC 2.5.1.48
   Hydrogen sulfide + O-Succinyl-L-homoserine → H+ + L-Homocysteine + Succinate  (cytosol)
   Genes: WP_049755415.1

10. O succinylhomoserine lyase  elimination   reversible, EC 4.2.99.9
   H2O + O-Succinyl-L-homoserine → 2-Oxobutanoate + H+ + Ammonium + Succinate  (cytosol)
   Genes: WP_049755415.1

Subsystem: Methionine Metabolism